EMBL GEMs Legionella anisa FDAARGOS 200: Fatty acid activation
Organism: Legionella anisa FDAARGOS 200
6 reactions and 3 genes.
The model file names no subsystems; reactions are grouped by the subsystem or pathway that their identifiers have in BiGG, VMH, KEGG or MetaCyc, so a group may be only a fragment of its pathway.

- ATP + CoA + Hexadecanoate (n-C16:0) -> AMP + Palmitoyl-CoA (n-C16:0CoA) + Diphosphate in the cytosol. Fatty acid  CoA ligase  hexadecanoate (EC 6.2.1.3), encoded by DLD14_RS15740 or DLD14_RS15735 or DLD14_RS07430.
- ATP + CoA + Hexadecenoate (n-C16:1) -> AMP + Hexadecenoyl-CoA (n-C16:1CoA) + Diphosphate in the cytosol. Fatty acid  CoA ligase  hexadecenoate, encoded by DLD14_RS15740 or DLD14_RS15735 or DLD14_RS07430.
- ATP + CoA + Octadecanoate (n-C18:0) -> AMP + Diphosphate + Stearoyl-CoA (n-C18:0CoA) in the cytosol. Fatty acid  CoA ligase  octadecanoate (EC 6.2.1.3), encoded by DLD14_RS15735.
- ATP + CoA + Octadecenoate (n-C18:1) -> AMP + Octadecenoyl-CoA (n-C18:1CoA) + Diphosphate in the cytosol. Fatty acid  CoA ligase  octadecenoate, encoded by DLD14_RS15740 or DLD14_RS15735 or DLD14_RS07430.
- ATP + CoA + Arachidic acid -> AMP + Diphosphate + Arachidyl coenzyme A in the cytosol. Fatty-acid--CoA ligase, encoded by DLD14_RS15735.
- ATP + CoA + Octanoate (n-C8:0) -> AMP + Octanoyl-CoA (n-C8:0CoA) + Diphosphate in the cytosol. Fatty-acid--CoA ligase (octanoate) (EC 6.2.1.3), encoded by DLD14_RS15735.

Genes: DLD14_RS15740, DLD14_RS15735, DLD14_RS07430